Integrated stress response (ISR) signaling pathway - Mesomycoplasma hyorhinis HUB-1
KEGG pathway mhr04156
Organism: Mesomycoplasma hyorhinis HUB-1 (Prokaryotes > Bacteria > Mycoplasmatota > Mesomycoplasma)
Projected from a reference pathway through KEGG orthologs, so not all of it need apply to this organism.
Class: Cellular Processes > Cell growth and death

## Genes
MHR_t012: tRNA-Met [K14230]
MHR_t014: tRNA-Met [K14230]
MHR_t015: tRNA-Met [K14230]
dnaK (MHR_0612): Hsp70-like protein [K04043]
